Biotin biosynthesis in Fervidibacillus albus MEBiC13591

Genome GCF_026547225.1 (Bacilli); 3 of 8 orthologous groups present.

- UbiE, Ubiquinone/menaquinone biosynthesis C-methylase UbiE/MenG (COG2226): OE104_RS04350 (WP_275418351.1, 237 aa), OE104_RS07855 (WP_275416340.1, 190 aa), OE104_RS10970 (WP_275416892.1, 251 aa)
- BioF, 7-keto-8-aminopelargonate synthetase (COG0156; EC 2.3.1.47): OE104_RS13910 (WP_275417385.1, 397 aa)
- BirA2, Biotin-protein ligase (COG0340; EC 6.3.4.15): OE104_RS04465 (WP_275418373.1, 316 aa)
Not found in this genome: CypX (COG2124), BioW (COG1424), BioA (COG0161), BioD (COG0132), BioB (COG0502)
